Organism: Neurospora crassa OR74A. Proteins placed by automatic annotation (unreviewed entries).

Sub-pathway: D-ribose 5-phosphate from beta-D-ribopyranose
Step 2 of 2: ribokinase (EC 2.7.1.15). Genes: NCU04339 (Q7RX37)
  D-ribose + ATP = D-ribose 5-phosphate + ADP + H(+) [RHEA:13697]

Pathway: D-ribose degradation (carbohydrate metabolism) in Neurospora crassa OR74A.
